Costimulation by the CD28 family

Organism: Sus scrofa
Source: Reactome R-SSC-388841; GO: T cell costimulation (GO:0031295)

Inferred computationally, by protein orthology, from the curated human pathway; names of forms and residue numbers follow that pathway's proteins.

PMID: 14647476, 23470321, 11905831, 11910893, 10374692

Parent pathway: Adaptive Immune System
Child pathways:
- CD28 co-stimulation
- PD-1 signaling
- Co-inhibition by CTLA4
- ICOS co-stimulation

Genes (sub-pathways included) (164): 10090, 9758, A0A286ZKB7, A0A286ZS34, A0A286ZUJ9, A0A286ZYJ0, A0A287AT33, A0A287BQ31, A0A4X1V2B8, A0A5G2QCN4, A0A5K1UB41, A0A8W4F9V5, A0A8W4FBN9, A0A8W4FCQ5, A0A8W4FNK4, A0A8W4FP49, A0A8X9AEU9, ADRM1, ASH2L, B3GNT3, BFTR, CCND1, CD247, CD274, CD28, CD3D, CD3E, CD3G, CD4, CD80, CD86, CDC42, CDK4, CSK, CSNK2A1, CSNK2A2, CTLA4, DAD1, DDOST, DERL1, DERL2, DERL3, EED, ERLEC1, ERLIN2, EZH2, FYN, GRAP2, GRB2, GSK3B, H2AB2, H2AC14, H2AC18, H2AC20, H2AC6, H2AC8, H2AJ, H2AX, H2AZ2, H2BC11, H2BC12, H2BC21, H2BC26, H2BC5, H2BC8, H3-3A, H3C14, H3C4, H4C11, ICOS, ICOSLG, JAK1, KMT2A, KMT2C, LCK, LOC100155267, LY6G5B, LYN, MAGT1, MAP3K14, MAP3K8, MIB2, OS9, OSTC, P15981, PAK1, PAK2, PDCD1, PDCD1LG2, PDPK1, PIK3CB, PIK3CD, PIK3CG, PIK3R1, PIK3R2, PIK3R3, PIK3R5, PIK3R6, PPP2CA, PPP2CB, PPP2R1A, PPP2R1B, PPP2R5A, PPP2R5B, PPP2R5C, PPP2R5D, PPP2R5E, PRKAA2, PRKAB1, PRKAB2, PRKAG1, PRKAG2, PRKAG3, PSMA3, PSMA6, PSMA7, PSMB1, PSMB2, PSMB3, PSMB7, PSMC1, PSMC2, PSMC3, PSMC4, PSMC6, PSMD1, PSMD11, PSMD12, PSMD13, PSMD14, PSMD2, PSMD3, PSMD6, PSMD7, PSMD8, PTPN11, PTPN6, RAC1, RBBP5, RBBP7, RBX1, RNF185, RNF5, RPN1, RPN2, RPS27A, SEL1L, SLA-DQA, SLA-DRA, SLA-DRB1, SPOP, SRC, STT3A, STT3B, SUZ12, TMEM258, TUSC3, UBA52, UBC, VAV1, VCP, WDR5, YES1, YWHAG